Pathway: Propanoate metabolism - Skermania pinensis
KEGG pathway spin00640
Organism: Skermania pinensis (Prokaryotes > Bacteria > Actinomycetota > Skermania)
Projected from a reference pathway through KEGG orthologs, so not all of it need apply to this organism.
Class: Metabolism > Carbohydrate metabolism

## Propanoyl-CoA metabolism, propanoyl-CoA => succinyl-CoA (module M00741, complete in this genome)
Step 1: Propanoyl-CoA => (S)-Methylmalonyl-CoA. ATP + Propanoyl-CoA + HCO3- <=> ADP + Orthophosphate + (S)-Methylmalonyl-CoA (R01859, EC 6.4.1.3). Catalysed by acetyl-CoA/propionyl-CoA/long-chain acyl-CoA carboxylase, biotin carboxylase, biotin carboxyl carrier protein: KV203_15685; acetyl-CoA/propionyl-CoA carboxylase carboxyl transferase subunit: KV203_06395; propionyl-CoA/long-chain acyl-CoA carboxylase carboxyl transferase subunit: KV203_15660; acyl-CoA carboxylase epsilon subunit: KV203_15665.
Step 2: (S)-Methylmalonyl-CoA <=> (R)-Methylmalonyl-CoA. (R)-Methylmalonyl-CoA <=> (S)-Methylmalonyl-CoA (R02765, EC 5.1.99.1). Catalysed by methylmalonyl-CoA/ethylmalonyl-CoA epimerase: mce (KV203_05105).
Step 3: (R)-Methylmalonyl-CoA <=> Succinyl-CoA (R00833, EC 5.4.99.2). Catalysed by methylmalonyl-CoA mutase: scpA (KV203_10115), KV203_10120; methylmalonyl-CoA mutase, N-terminal domain: KV203_07950; methylmalonyl-CoA mutase, C-terminal domain: KV203_07955.

## Further reactions
- Propanoyl-CoA <=> Propenoyl-CoA. Propanoyl-CoA + Oxygen <=> Propenoyl-CoA + Hydrogen peroxide (R12356, EC 1.3.3.6). Catalysed by acyl-CoA oxidase: KV203_02970.
- Propenoyl-CoA <=> 3-Hydroxypropionyl-CoA. 3-Hydroxypropionyl-CoA <=> Propenoyl-CoA + H2O (R03045, EC 4.2.1.17). Catalysed by enoyl-CoA hydratase: KV203_04795, KV203_12640; 3-hydroxyacyl-CoA dehydrogenase / enoyl-CoA hydratase / 3-hydroxybutyryl-CoA epimerase: KV203_01450.
- (Z)-But-2-ene-1,2,3-tricarboxylate <=> (2S,3R)-3-Hydroxybutane-1,2,3-tricarboxylate. (2S,3R)-3-Hydroxybutane-1,2,3-tricarboxylate <=> (Z)-But-2-ene-1,2,3-tricarboxylate + H2O (R04425, EC 4.2.1.99). Catalysed by aconitate hydratase A / 2-methylisocitrate dehydratase: acnA (KV203_10230).
- (2S,3R)-3-Hydroxybutane-1,2,3-tricarboxylate <=> Succinate. (2S,3R)-3-Hydroxybutane-1,2,3-tricarboxylate <=> Pyruvate + Succinate (R00409, EC 4.1.3.30). Catalysed by isocitrate/methylisocitrate lyase: aceA (KV203_02450).
- Propanoyl-CoA <=> Propionyladenylate. Propionyladenylate + CoA <=> AMP + Propanoyl-CoA (R00926, EC 6.2.1.1, 6.2.1.17). Catalysed by acetyl-CoA synthetase: KV203_05315, acs (KV203_06310), KV203_11970; propionyl-CoA synthetase: KV203_02955.
- Propionyladenylate <=> Propanoate. ATP + Propanoate <=> Diphosphate + Propionyladenylate (R01354, EC 6.2.1.1, 6.2.1.17). Catalysed by acetyl-CoA synthetase: KV203_05315, acs, KV203_11970; propionyl-CoA synthetase: KV203_02955.
- Propanoyl phosphate <=> Propanoyl-CoA. Propanoyl-CoA + Orthophosphate <=> Propanoyl phosphate + CoA (R00921, EC 2.3.1.8). Catalysed by phosphate acetyltransferase: pta (KV203_02075).
- Enzyme N6-(dihydrolipoyl)lysine => Enzyme N6-(lipoyl)lysine. Enzyme N6-(dihydrolipoyl)lysine + NAD+ <=> Enzyme N6-(lipoyl)lysine + NADH + H+ (R07618, EC 1.8.1.4). Catalysed by dihydrolipoyl dehydrogenase: lpdA (KV203_02415).
- Propanoate <=> Propanoyl phosphate. ATP + Propanoate <=> ADP + Propanoyl phosphate (R01353, EC 2.7.2.1). Catalysed by acetate kinase: KV203_02080.
- Propenoyl-CoA => Propanoyl-CoA. Propanoyl-CoA + NADP+ <=> Propenoyl-CoA + NADPH + H+ (R00919, EC 1.3.1.-). Catalysed by acrylyl-CoA reductase (NADPH): KV203_08350.
- Acetyl-CoA => Malonyl-CoA. ATP + Acetyl-CoA + HCO3- <=> ADP + Orthophosphate + Malonyl-CoA (R00742, EC 6.4.1.2). Catalysed by acetyl-CoA carboxylase biotin carboxyl carrier protein: KV203_04640; acetyl-CoA/propionyl-CoA/long-chain acyl-CoA carboxylase, biotin carboxylase, biotin carboxyl carrier protein: KV203_15685; acetyl-CoA/propionyl-CoA carboxylase carboxyl transferase subunit: KV203_06395.
- Succinate <=> Succinyl-CoA. ATP + Succinate + CoA <=> ADP + Orthophosphate + Succinyl-CoA (R00405, EC 6.2.1.5). Catalysed by succinyl-CoA synthetase alpha subunit: sucD (KV203_15240); succinyl-CoA synthetase beta subunit: sucC (KV203_15245).

## Compounds on the reference map, across all species
Acetyl-CoA; Oxaloacetate; Succinate; Thiamin diphosphate; Malonyl-CoA; Succinyl-CoA; beta-Alanine; Propanoyl-CoA; 2-Oxobutanoate; Glycerone phosphate; Propanoate; (S)-Lactate; 3-Oxopropanoate; (S)-Lactaldehyde; Propanal; Acrylic acid; Methylglyoxal; Propane-1,2-diol; (S)-Methylmalonyl-CoA; Propynoate; Lactoyl-CoA; Propenoyl-CoA; 3-Hydroxypropanoate; (R)-Methylmalonyl-CoA; Methylmalonate; 2-Methylcitrate; beta-Alanyl-CoA; Propanoyl phosphate; (Z)-But-2-ene-1,2,3-tricarboxylate; (2S,3R)-3-Hydroxybutane-1,2,3-tricarboxylate; Hydroxyacetone; 3-Hydroxypropionyl-CoA; Propane-1-ol; Propionyladenylate; 2-Hydroxybutanoic acid; 3-Oxopropionyl-CoA; (S)-Methylmalonate semialdehyde; Enzyme N6-(lipoyl)lysine; Enzyme N6-(dihydrolipoyl)lysine; 2-(alpha-Hydroxypropyl)thiamine diphosphate; Enzyme N6-(S-propyldihydrolipoyl)lysine; 2-Methyl-trans-aconitate

## Modules complete in this genome
- Propanoyl-CoA metabolism, propanoyl-CoA => succinyl-CoA (M00741)

## Related pathways
- Glycolysis / Gluconeogenesis; Citrate cycle (TCA cycle); Glycine, serine and threonine metabolism; Cysteine and methionine metabolism; Valine, leucine and isoleucine degradation; beta-Alanine metabolism; Pyruvate metabolism; C5-Branched dibasic acid metabolism; Pantothenate and CoA biosynthesis
